Sec pathway in Nisaea acidiphila MEBiC11861

Genome GCF_024662015.1 (Alphaproteobacteria); 7 of 9 orthologous groups present.

- SecA, Preprotein translocase subunit SecA (COG0653): NUH88_RS06885 (WP_257770884.1, 904 aa)
- SecB, Preprotein translocase subunit SecB (COG1952): NUH88_RS10900 (WP_257772121.1, 172 aa)
- SecE, Preprotein translocase subunit SecE (COG0690): NUH88_RS14660 (WP_193174086.1, 65 aa)
- SecG, Protein translocase subunit SecG (COG1314): NUH88_RS00610 (WP_257769313.1, 105 aa)
- Srp, Signal recognition particle GTPase Srp/Ffh (COG0541): NUH88_RS11420 (WP_257766536.1, 482 aa)
- FtsY, Signal recognition particle GTPase FtsY (COG0552): NUH88_RS11385 (WP_257766529.1, 315 aa)
- YidC, Membrane protein insertase Oxa1/YidC/SpoIIIJ (COG0706): NUH88_RS09855 (WP_257771792.1, 584 aa)
Not found in this genome: SecY (COG0201), Oxa1 (COG1422)
